MapMan bin: Protein translocation > nucleus > nuclear pore complex (NPC) > linker subcomplex
Species: Cucumis sativus
Database: MapMan bin assignment (MapMan store resource 536)
Identifier: 23.5.1.3
Parent bin: Protein translocation > nucleus > nuclear pore complex (NPC)
Child terms with annotated genes: Protein translocation > nucleus > nuclear pore complex (NPC) > linker subcomplex > scaffold nucleoporin (NUP93) (1); Protein translocation > nucleus > nuclear pore complex (NPC) > linker subcomplex > scaffold nucleoporin (NUP88) (1)

Protein translocation > nucleus > nuclear pore complex (NPC) > linker subcomplex > scaffold nucleoporin (NUP93) (1):
- csav3_3g040740

Protein translocation > nucleus > nuclear pore complex (NPC) > linker subcomplex > scaffold nucleoporin (NUP88) (1):
csav3_5g010080
